Organism: Laribacter hongkongensis HLHK9, genome GCF_000021025.1 (Betaproteobacteria); 8 of 16 orthologous groups of one pathway present.

- RpoA, DNA-directed RNA polymerase, alpha subunit/40 kD subunit (COG0202): LHK_RS01355 (WP_012695768.1, 327 aa)
- RpoB, DNA-directed RNA polymerase, beta subunit/140 kD subunit (COG0085): LHK_RS01195 (WP_012695736.1, 1389 aa)
- RpoC, DNA-directed RNA polymerase, beta' subunit/160 kD subunit (COG0086): LHK_RS01200 (WP_012695737.1, 1401 aa)
- RpoD, DNA-directed RNA polymerase, sigma subunit (sigma70/sigma32) (COG0568): LHK_RS01100 (WP_012695721.1, 282 aa), LHK_RS01685 (WP_228369913.1, 235 aa), LHK_RS02220 (WP_012695951.1, 649 aa)
- RpoE, DNA-directed RNA polymerase specialized sigma subunit, sigma24 family (COG1595): LHK_RS06680 (WP_012696933.1, 199 aa)
- RpoN, DNA-directed RNA polymerase specialized sigma subunit, sigma54 homolog (COG1508): LHK_RS09180 (WP_012697495.1, 476 aa)
- RpoZ, DNA-directed RNA polymerase, subunit K/omega (COG1758): LHK_RS02185 (WP_012695944.1, 72 aa)
- FliA, DNA-directed RNA polymerase specialized sigma subunit (COG1191): LHK_RS03675 (WP_012696266.1, 247 aa)
Not found in this genome: RpoE (COG3343), RpoEps (COG5503), RpoF (COG1460), RPB5 (COG2012), RPB7 (COG1095), RPB9 (COG1594), RPB11 (COG1761), RPC10 (COG1996)

Pathway or system: RNA polymerase.
